Ethanolamine degradation in Aureimonas jatrophae

Class: Amine and polyamine degradation. Proteins placed by automatic annotation (unreviewed entries).

Member: ethanolamine ammonia-lyase (EC 4.3.1.7). Genes: eutB (SAMN05192530_101593, A0A1H0D492), eutC (SAMN05192530_101594, A0A1H0D4E5)
  ethanolamine = acetaldehyde + NH4(+) [RHEA:15313]
